Pathway: Glycerolipid metabolism - Bacillus aerophilus
KEGG pathway baer00561
Organism: Bacillus aerophilus (Prokaryotes > Bacteria > Bacilli > Bacillus)
Derived from the reference map by orthology, which does not show that the pathway is active here.
Class: Metabolism > Lipid metabolism

Acylglycerol degradation (module M00098, partly present):
Step 1: Triacylglycerol => 1,2-Diacyl-sn-glycerol. Triacylglycerol + H2O <=> 1,2-Diacyl-sn-glycerol + Fatty acid (R02250, EC 3.1.1.3). Catalysed by triacylglycerol lipase: BAE_01585.
Step 2: 1,2-Diacyl-sn-glycerol => 1-Acylglycerol. 1,2-Diacyl-sn-glycerol + H2O <=> 1-Acylglycerol + Fatty acid (R02687, EC 3.1.1.3). Catalysed by triacylglycerol lipase: BAE_01585.
Step 3: 1-Acylglycerol => Glycerol. Reaction R01351. No gene is listed for this step.

Further reactions:
  1-Acyl-sn-glycerol 3-phosphate => Phosphatidate. Phosphatidate + CoA <=> 1-Acyl-sn-glycerol 3-phosphate + Acyl-CoA (R02241, EC 2.3.1.51). Catalysed by 1-acyl-sn-glycerol-3-phosphate acyltransferase: BAE_12365.
  Glycerol => sn-Glycerol 3-phosphate. ATP + Glycerol <=> ADP + sn-Glycerol 3-phosphate (R00847, EC 2.7.1.30). Catalysed by glycerol kinase: glpK (BAE_12280).
  Acyl phosphate + sn-Glycerol 3-phosphate => 1-Acyl-sn-glycerol 3-phosphate. Acyl phosphate + sn-Glycerol 3-phosphate <=> 1-Acyl-sn-glycerol 3-phosphate + Orthophosphate (R12241, EC 2.3.1.275). Catalysed by acyl phosphate:glycerol-3-phosphate acyltransferase: BAE_16430.
  1,2-Diacyl-sn-glycerol => Phosphatidate. ATP + 1,2-Diacyl-sn-glycerol <=> ADP + Phosphatidate (R02240, EC 2.7.1.107). Catalysed by diacylglycerol kinase (ATP): BAE_11010.
  1,2-Diacyl-sn-glycerol => 3-D-Glucosyl-1,2-diacylglycerol. UDP-glucose + 1,2-Diacyl-sn-glycerol <=> UDP + 3-D-Glucosyl-1,2-diacylglycerol (R02689, EC 2.4.1.315). Catalysed by processive 1,2-diacylglycerol beta-glucosyltransferase: BAE_17525.
  3-D-Glucosyl-1,2-diacylglycerol => Diglucosyldiacylglycerol. 3-D-Glucosyl-1,2-diacylglycerol + UDP-glucose <=> Diglucosyldiacylglycerol + UDP (R04377, EC 2.4.1.315). Catalysed by processive 1,2-diacylglycerol beta-glucosyltransferase: BAE_17525.
  Diglucosyldiacylglycerol => Glycerophosphoglycoglycerolipid. Phosphatidylglycerol + Diglucosyldiacylglycerol <=> 1,2-Diacyl-sn-glycerol + Glycerophosphoglycoglycerolipid (R05081, EC 2.7.8.20). Catalysed by lipoteichoic acid synthase: BAE_03565, BAE_11350, BAE_12040, BAE_18985.
  Digalactosyl-diacylglycerol => 1,2-Diacyl-3-beta-D-galactosyl-sn-glycerol. Digalactosyl-diacylglycerol + H2O <=> 1,2-Diacyl-3-beta-D-galactosyl-sn-glycerol + D-Galactose (R04470, EC 3.2.1.22). Catalysed by alpha-galactosidase: BAE_16625.
  alpha-Kojibiosyldiacylglycerol => Glycerophosphoglycoglycerolipid. Phosphatidylglycerol + alpha-Kojibiosyldiacylglycerol <=> 1,2-Diacyl-sn-glycerol + Glycerophosphoglycoglycerolipid (R10849, EC 2.7.8.20). Catalysed by lipoteichoic acid synthase: BAE_03565, BAE_11350, BAE_12040, BAE_18985.
  D-Glyceraldehyde <=> D-Glycerate. D-Glyceraldehyde + NAD+ + H2O <=> D-Glycerate + NADH + H+ (R01752, EC 1.2.1.3). Catalysed by aldehyde dehydrogenase (NAD+): BAE_06080, BAE_16750, BAE_17180.
  D-Glycerate => 2-Phospho-D-glycerate. D-Glycerate + ATP <=> 2-Phospho-D-glycerate + ADP (R08572, EC 2.7.1.165). Catalysed by glycerate 2-kinase: BAE_06930.
  Glycerol <=> D-Glyceraldehyde. Glycerol + NADP+ <=> D-Glyceraldehyde + NADPH + H+ (R01041, EC 1.1.1.2). Catalysed by alcohol dehydrogenase (NADP+): BAE_10285.
  Acyl-[acyl-carrier protein] => Acyl phosphate. Acyl-[acyl-carrier protein] + Orthophosphate <=> Acyl phosphate + Acyl-carrier protein (R12240, EC 2.3.1.274). Catalysed by phosphate acyltransferase: BAE_15335.
